Organism: Thioalkalivibrio paradoxus ARh 1. Proteins placed by automatic annotation (unreviewed entries).

Sub-pathway: UDP-N-acetyl-alpha-D-glucosamine from N-acetyl-alpha-D-glucosamine 1-phosphate
Step 1 of 1: UDP-N-acetylglucosamine diphosphorylase (EC 2.7.7.23); glucosamine-1-phosphate N-acetyltransferase (EC 2.3.1.157). Genes: glmU (THITH_17025, W0DR57)
  N-acetyl-alpha-D-glucosamine 1-phosphate + UTP + H(+) = UDP-N-acetyl-alpha-D-glucosamine + diphosphate [RHEA:13509]
  alpha-D-glucosamine 1-phosphate + acetyl-CoA = N-acetyl-alpha-D-glucosamine 1-phosphate + CoA + H(+) [RHEA:13725]

Pathway: UDP-N-acetyl-alpha-D-glucosamine biosynthesis (nucleotide-sugar biosynthesis) in Thioalkalivibrio paradoxus ARh 1.
